MapMan bin: Protein biosynthesis > cytosolic ribosome > large subunit (LSU) > LSU proteome component > RPL37 component
Species: Ostreococcus lucimarinus
Database: MapMan bin assignment (Mercator4 X4, Ensembl Plants 39)
Identifier: 17.1.1.1.39
Parent bin: Protein biosynthesis > cytosolic ribosome > large subunit (LSU) > LSU proteome component

Genes assigned to this bin (1):
- RPL37 (Ribosomal protein L37, component of cytosolic 80S ribosome and 60S large subunit)
